Regulon: Do012100.1 targets
Species: Dichanthelium oligosanthes
Database: PlantRegMap
Method: promoter scan with the factor's binding motif, no further support

Genes with the motif in their promoter (612):
Do009792.1 Do004246.1 Do011769.1 Do003423.1 Do015366.1 Do002550.1 Do012813.1 Do025248.1 Do020390.1 Do008143.1 Do002214.1 Do003919.1 Do026463.1 Do014725.1 Do008140.1 Do018764.1 Do028083.1 Do010382.1 Do028164.1 Do020277.1 Do028318.1 Do009237.1 Do017052.1 Do024094.1 Do016561.1
Do017810.1 Do019479.1 Do025766.1 Do019109.1 Do010761.1 Do018255.1 Do019691.1 Do020752.1 Do010632.1 Do006728.1 Do004691.1 Do012598.1 Do028127.1 Do012055.1 Do020654.1 Do021583.1 Do022477.1 Do020410.1 Do004622.1 Do013833.1 Do009211.1 Do005518.1 Do012351.1 Do010252.1 Do005603.1
Do014245.1 Do015786.1 Do019558.1 Do014143.1 Do000353.1 Do010962.1 Do023953.1 Do015385.1 Do013756.1 Do029538.1 Do012495.1 Do025569.1 Do007129.1 Do000425.1 Do028440.1 Do024295.1 Do023491.1 Do027460.1 Do009555.1 Do023374.1 Do020331.1 Do017622.1 Do001842.1 Do005711.1 Do022159.1
Do023158.1 Do022244.1 Do027184.1 Do020790.1 Do005409.1 Do026630.1 Do000030.1 Do007155.1 Do013965.1 Do026479.1 Do018782.1 Do013144.1 Do000993.1 Do019338.1 Do027521.1 Do006684.1 Do007025.1 Do020062.1 Do019305.1 Do002229.1 Do022465.1 Do017048.1 Do026352.1 Do003559.1 Do021973.1
Do013910.1 Do027439.1 Do004331.1 Do006260.1 Do005028.1 Do005659.1 Do021561.1 Do026560.1 Do014591.1 Do020606.1 Do004754.1 Do015528.1 Do015506.1 Do028986.1 Do008110.1 Do008542.1 Do011746.1 Do029155.1 Do025049.1 Do007588.1 Do009990.1 Do002104.1 Do001214.1 Do010746.1 Do020156.1
Do018785.1 Do003462.1 Do008861.1 Do026056.1 Do002577.1 Do017191.1 Do007382.1 Do007865.1 Do022586.1 Do027950.1 Do025439.1 Do000736.1 Do022261.1 Do017576.1 Do005817.1 Do011012.1 Do008000.1 Do028540.1 Do026625.1 Do024323.1 Do025843.1 Do016645.1 Do003763.1 Do008579.1 Do017174.1
Do002569.1 Do007902.1 Do026975.1 Do022090.1 Do026953.1 Do009751.1 Do001218.1 Do013102.1 Do013552.1 Do018105.1 Do006918.1 Do008892.1 Do028027.1 Do008716.1 Do011462.1 Do025083.1 Do009253.1 Do024909.1 Do025704.1 Do017254.1 Do022264.1 Do016165.1 Do013825.1 Do023533.1 Do016248.1
Do002223.1 Do015979.1 Do005533.1 Do016783.1 Do009322.1 Do004273.1 Do014102.1 Do000917.1 Do023419.1 Do016693.1 Do009569.1 Do027839.1 Do005148.1 Do020648.1 Do026559.1 Do028214.1 Do016420.1 Do026147.1 Do023799.1 Do006526.1 Do007720.1 Do022903.1 Do026036.1 Do012656.1 Do007169.1
Do021197.1 Do011142.1 Do023653.1 Do011480.1 Do020627.1 Do001953.1 Do007444.1 Do022372.1 Do011695.1 Do008687.1 Do027160.1 Do012801.1 Do017195.1 Do019545.1 Do002337.1 Do029763.1 Do005256.1 Do027746.1 Do020649.1 Do015659.1 Do003454.1 Do013331.1 Do014922.1 Do015130.1 Do024219.1
Do024341.1 Do009106.1 Do002613.1 Do013643.1 Do024905.1 Do000716.1 Do023538.1 Do022597.1 Do025438.1 Do017903.1 Do026317.1 Do020722.1 Do017256.1 Do018694.1 Do014941.1 Do000221.1 Do001958.1 Do021924.1 Do016219.1 Do000690.1 Do017941.1 Do017874.1 Do021166.1 Do002191.1 Do006995.1
Do007542.1 Do017092.1 Do025301.1 Do029629.1 Do020506.1 Do003276.1 Do015019.1 Do008803.1 Do027235.1 Do014702.1 Do006783.1 Do000412.1 Do023806.1 Do017464.1 Do013725.1 Do023735.1 Do008421.1 Do029865.1 Do011603.1 Do005130.1 Do022825.1 Do006093.1 Do006924.1 Do027755.1 Do021397.1
Do004618.1 Do029603.1 Do016633.1 Do023962.1 Do001341.1 Do029403.1 Do011873.1 Do025345.1 Do019422.1 Do029102.1 Do004701.1 Do024307.1 Do015051.1 Do002136.1 Do019495.1 Do011602.1 Do023350.1 Do000531.1 Do018954.1 Do010547.1 Do026375.1 Do029752.1 Do028599.1 Do028477.1 Do016740.1
Do028220.1 Do022289.1 Do000239.1 Do014593.1 Do026947.1 Do008331.1 Do027243.1 Do025488.1 Do018556.1 Do003511.1 Do021348.1 Do019765.1 Do021773.1 Do003505.1 Do023810.1 Do027816.1 Do011529.1 Do003902.1 Do021892.1 Do005596.1 Do027432.1 Do017568.1 Do029353.1 Do025146.1 Do013684.1
Do020482.1 Do004979.1 Do015266.1 Do018844.1 Do020332.1 Do018637.1 Do018333.1 Do014561.1 Do017660.1 Do029882.1 Do011538.1 Do027379.1 Do029567.1 Do002687.1 Do029366.1 Do006376.1 Do003422.1 Do010731.1 Do003756.1 Do028258.1 Do029535.1 Do023828.1 Do023488.1 Do024157.1 Do004664.1
Do027704.1 Do021576.1 Do011636.1 Do024634.1 Do028463.1 Do012722.1 Do013031.1 Do026452.1 Do028174.1 Do020060.1 Do026703.1 Do007559.1 Do012376.1 Do018735.1 Do006108.1 Do004932.1 Do018565.1 Do020932.1 Do016914.1 Do000388.1 Do025219.1 Do013541.1 Do020072.1 Do028854.1 Do013871.1
Do007337.1 Do019144.1 Do003312.1 Do005121.1 Do026734.1 Do015963.1 Do014335.1 Do007505.1 Do019805.1 Do005790.1 Do021349.1 Do026668.1 Do009042.1 Do005997.1 Do013818.1 Do025136.1 Do001227.1 Do018343.1 Do017530.1 Do017082.1 Do004668.1 Do022638.1 Do006854.1 Do023260.1 Do021046.1
Do029878.1 Do012327.1 Do003492.1 Do026064.1 Do021778.1 Do022560.1 Do001512.1 Do014476.1 Do017223.1 Do018315.1 Do015685.1 Do011932.1 Do020446.1 Do023979.1 Do007287.1 Do027709.1 Do025692.1 Do002777.1 Do004993.1 Do017811.1 Do030111.1 Do014782.1 Do001547.1 Do016480.1 Do015580.1
Do008272.1 Do025603.1 Do029475.1 Do011113.1 Do007862.1 Do021849.1 Do010426.1 Do018488.1 Do015439.1 Do005040.1 Do022619.1 Do018758.1 Do021433.1 Do013405.1 Do015841.1 Do023986.1 Do022259.1 Do021632.1 Do021441.1 Do008127.1 Do020241.1 Do002320.1 Do015620.1 Do001360.1 Do018681.1
Do019048.1 Do009242.1 Do027720.1 Do000558.1 Do002508.1 Do028933.1 Do002782.1 Do018264.1 Do023657.1 Do021338.1 Do004582.1 Do009250.1 Do021738.1 Do008965.1 Do013274.1 Do002173.1 Do002954.1 Do018239.1 Do013711.1 Do007472.1 Do003633.1 Do023159.1 Do029595.1 Do019256.1 Do027251.1
Do017430.1 Do013842.1 Do002659.1 Do005525.1 Do010515.1 Do016507.1 Do005718.1 Do017574.1 Do029288.1 Do008704.1 Do005264.1 Do028437.1 Do019834.1 Do016555.1 Do012574.1 Do022436.1 Do005340.1 Do028447.1 Do028745.1 Do005680.1 Do007726.1 Do017311.1 Do024796.1 Do018959.1 Do010497.1
Do013194.1 Do017625.1 Do022838.1 Do030118.1 Do026799.1 Do008241.1 Do022988.1 Do005744.1 Do013275.1 Do029612.1 Do012749.1 Do023010.1 Do005300.1 Do002593.1 Do007063.1 Do024718.1 Do002411.1 Do020065.1 Do021483.1 Do024890.1 Do022681.1 Do021986.1 Do020827.1 Do009784.1 Do021712.1
Do017382.1 Do004784.1 Do019433.1 Do019033.1 Do014414.1 Do023300.1 Do026486.1 Do002609.1 Do024841.1 Do024046.1 Do001693.1 Do021232.1 Do007371.1 Do017848.1 Do002771.1 Do002885.1 Do018408.1 Do011880.1 Do001982.1 Do026359.1 Do025224.1 Do012300.1 Do015568.1 Do015357.1 Do014351.1
Do016729.1 Do010332.1 Do008698.1 Do021325.1 Do015467.1 Do012899.1 Do016284.1 Do016109.1 Do012506.1 Do007038.1 Do006839.1 Do006170.1 Do015722.1 Do015071.1 Do016250.1 Do011640.1 Do008065.1 Do021112.1 Do028877.1 Do012892.1 Do006675.1 Do018537.1 Do027111.1 Do007531.1 Do019238.1
Do008865.1 Do023988.1 Do002395.1 Do028900.1 Do006222.1 Do011199.1 Do016035.1 Do020038.1 Do002876.1 Do028596.1 Do010494.1 Do022977.1 Do004687.1 Do016309.1 Do020464.1 Do013328.1 Do015464.1 Do011945.1 Do022563.1 Do007473.1 Do005926.1 Do027420.1 Do000331.1 Do026958.1 Do011442.1
Do012461.1 Do014862.1 Do023200.1 Do016214.1 Do003239.1 Do020160.1 Do014612.1 Do027969.1 Do009243.1 Do029149.1 Do003190.1 Do010034.1
